Path2Models BMID000000141431: Histidine metabolism
Organism: Selaginella moellendorffii
11 reactions and 18 genes.
The model assigns no subsystems; reactions are grouped by the KEGG pathway of their KEGG reaction, so a group may be only a fragment of its pathway. Arrows are two-way because the pipeline did not curate directions.

1. 1-(5-phospho-D-ribosyl)-ATP:diphosphate phospho-alpha-D-ribosyl-transferase (MNXR55088_i), EC 2.4.2.17
   ATP + 5-phosphoribosyl diphosphate ⇌ diphosphate(3-) + 1-(5-phospho-D-ribosyl)-ATP  (intracellular)
   Genes: LOC9662584 or LOC9638272
   KEGG R01071

2. Phosphoribosyl-ATP pyrophosphohydrolase (MNXR4426_i), EC 3.6.1.31
   H(+) + diphosphate(3-) + 1-(5-phosphoribosyl)-5'-AMP ⇌ 1-(5-phospho-D-ribosyl)-ATP + H2O  (intracellular)
   Genes: LOC9650102
   KEGG R04035

3. 5-Amino-2-oxopentanoate:2-oxoglutarate aminotransferase (MNXR31722_i), EC 2.6.1.9
   3-(imidazol-4-yl)-2-oxopropyl phosphate(2-) + L-glutamate ⇌ L-histidinol phosphate(1-) + 2-oxoglutarate  (intracellular)
   Genes: LOC9641124 or LOC9631835
   KEGG R03243

4. D-erythro-1-(Imidazol-4-yl)glycerol 3-phosphate hydro-lyase (MNXR3090_i), EC 4.2.1.19
   3-(imidazol-4-yl)-2-oxopropyl phosphate(2-) + H2O ⇌ D-erythro-1-(imidazol-4-yl)glycerol 3-phosphate(2-)  (intracellular)
   Genes: LOC9632329
   KEGG R03457

5. R04558 (MNXR31741_i), EC 2.4.2.-, 4.1.3.-
   H(+) + D-erythro-1-(imidazol-4-yl)glycerol 3-phosphate(2-) + 5-amino-1-(5-phospho-D-ribosyl)imidazole-4-carboxamide(2-) + L-glutamate ⇌ 5-[(5-phospho-1-deoxy-D-ribulos-1-ylimino)methylamino]-1-(5-phospho-D-ribosyl)imidazole-4-carboxamide + L-glutamine zwitterion  (intracellular)
   Genes: LOC9650551
   KEGG R04558

6. N-(5'-Phospho-D-ribosylformimino)-5-amino-1- (5''-phospho-D-ribosyl)-4-imidazolecarboxamide ketol-isomerase (MNXR4439_i), EC 5.3.1.16
   1-(5-phospho-D-ribosyl)-5-[(5-phospho-D-ribosylamino)methylideneamino]imidazole-4-carboxamide(4-) ⇌ 5-[(5-phospho-1-deoxy-D-ribulos-1-ylimino)methylamino]-1-(5-phospho-D-ribosyl)imidazole-4-carboxamide  (intracellular)
   Genes: LOC9645158 or LOC9640777
   KEGG R04640

7. 1-(5-phospho-D-ribosyl)-AMP 1,6-hydrolase (MNXR4424_i), EC 3.5.4.19
   1-(5-phospho-D-ribosyl)-5-[(5-phospho-D-ribosylamino)methylideneamino]imidazole-4-carboxamide(4-) ⇌ 1-(5-phosphoribosyl)-5'-AMP + H2O  (intracellular)
   Genes: LOC9650102
   KEGG R04037

8. L-histidine carboxy-lyase (histamine-forming) (MNXR2964_i), EC 4.1.1.22, 4.1.1.28
   H(+) + L-histidine zwitterion ⇌ CO(2) + histaminium  (intracellular)
   Genes: LOC9646536 or LOC9629364 or LOC9635404
   KEGG R01167

9. Imidazole acetaldehyde:NAD+ oxidoreductase (MNXR3098_i), EC 1.2.1.3
   2 H(+) + NADH(2-) + imidazole-4-acetate ⇌ imidazole-4-acetaldehyde + H2O + NAD(+)  (intracellular)
   Genes: LOC9642264 or LOC9631655 or LOC9653654 or LOC9658150
   KEGG R04065

10. L-histidinal:NAD+ oxidoreductase (MNXR59227_i), EC 1.1.1.23
   H2O + L-histidinal + NAD(+) ⇌ 2 H(+) + NADH(2-) + L-histidine zwitterion  (intracellular)
   Genes: LOC9655734 or LOC9650382
   KEGG R01163

11. L-Histidinol:NAD+ oxidoreductase (MNXR58251_i), EC 1.1.1.23
   H(+) + NADH(2-) + L-histidinal ⇌ L-histidinol(1+) + NAD(+)  (intracellular)
   Genes: LOC9655734 or LOC9650382
   KEGG R03012

Genes: LOC9646536, LOC9629364, LOC9635404, LOC9642264, LOC9631655, LOC9653654, LOC9658150, LOC9662584, LOC9638272, LOC9655734, LOC9650382, LOC9641124, LOC9631835, LOC9632329, LOC9645158, LOC9640777, LOC9650102, LOC9650551